Organism: Danio rerio

Inferred computationally, by protein orthology, from the curated human pathway; names of forms and residue numbers follow that pathway's proteins.

Steps, following the curated links (steps without a link are placed after those that make their inputs):

Step 1: ERBB4 binds WWP1/ITCH ubiquitin ligases
itchb [cytosol] + ERBB4/ERBB4m80/ERBB4s80 [cytosol] => ERBB4/m80/s80:WWP1/ITCH [plasma membrane]
Where:
  ERBB4/ERBB4m80/ERBB4s80 = any of HER4, ERBB4m80, E4ICD
  HER4 = any of HER4 CYT-1 isoforms, ERBB4 JM-A CYT-2 isoform (erbb4a)
  HER4 CYT-1 isoforms = any of ERBB4 JM-A CYT-1 isoform (erbb4a), ERBB4 JM-B CYT-1 isoform (erbb4a)
  ERBB4m80 = any of ERBB4jmAcyt1m80 dimer, ERBB4jmAcyt2m80 dimer
  ERBB4jmAcyt1m80 dimer = complex of 2 phospho-ERBB4jmAcyt1m80 (erbb4a)
  phospho-ERBB4jmAcyt1m80 (erbb4a): with O4'-phospho-L-tyrosine at 1056, O4'-phospho-L-tyrosine at 1188, O4'-phospho-L-tyrosine at 1242
  ERBB4jmAcyt2m80 dimer = complex of 2 phospho-ERBB4jmAcyt2m80 (erbb4a)
  phospho-ERBB4jmAcyt2m80 (erbb4a): with O4'-phospho-L-tyrosine at 1172, O4'-phospho-L-tyrosine at 1226
  E4ICD = any of ERBB4jmAcyt1s80 dimer, ERBB4jmAcyt2s80 dimer
  ERBB4jmAcyt1s80 dimer = complex of 2 phospho-ERBB4jmAcyt1s80 (erbb4a)
  phospho-ERBB4jmAcyt1s80 (erbb4a): with O4'-phospho-L-tyrosine at 1056, O4'-phospho-L-tyrosine at 1188, O4'-phospho-L-tyrosine at 1242
  ERBB4jmAcyt2s80 dimer = complex of 2 phospho-ERBB4jmAcyt2s80 (erbb4a)
  phospho-ERBB4jmAcyt2s80 (erbb4a): with O4'-phospho-L-tyrosine at 1172, O4'-phospho-L-tyrosine at 1226
  ERBB4/m80/s80:WWP1/ITCH = complex of itchb, ERBB4/ERBB4m80/ERBB4s80
PMID: 19047365, 17463226
Leads to: step 2

Step 2: ERBB4 ubiquitination by WWP1/ITCH
ubiquitin [cytosol] + ERBB4/m80/s80:WWP1/ITCH [plasma membrane] => Ub-ERBB4:WWP1/ITCH [plasma membrane]
Catalysed by: ERBB4/m80/s80:WWP1/ITCH [plasma membrane], ubiquitin-protein transferase activity (EC 6.3.2.19)
Where:
  ubiquitin = any of RPS27A(1-76), ubc(1-76), UBB(1-76) (uba52), UBB(77-152) (uba52), UBB(153-228) (uba52), ubb(1-76)
  Ub-ERBB4:WWP1/ITCH = complex of ubiquitin, itchb, ERBB4/ERBB4m80/ERBB4s80
PMID: 17463226, 19047365

Step 3: ERBB4s80 binds to SRC
E4ICD [cytosol] + phospho-MyrG-p-Y419-SRC (src) [plasma membrane] => ERBB4s80:MyrG-p-Y419-SRC [plasma membrane]
Where:
  phospho-MyrG-p-Y419-SRC (src): with N-myristoylglycine at 2, O4'-phospho-L-tyrosine at 419
  ERBB4s80:MyrG-p-Y419-SRC = complex of E4ICD, phospho-MyrG-p-Y419-SRC (src)
PMID: 23230144

Genes (7): A0A0N4SUD2, erbb4a, itchb, rps27a, src, uba52, ubc

These steps make up the pathway: Downregulation of ERBB4 signaling
Reactome R-DRE-1253288

Part of: Signaling by ERBB4